Oxidative phosphorylation in Zhihengliuella halotolerans

Class: Energy metabolism. Proteins placed by automatic annotation (unreviewed entries).

Member: cytochrome-c oxidase (EC 7.1.1.9). Genes: EV380_0947 (A0A4Q8ABA8)
  4 Fe(II)-[cytochrome c] + O2 + 8 H(+)(in) = 4 Fe(III)-[cytochrome c] + 2 H2O + 4 H(+)(out) [RHEA:11436]
